EMBL GEMs Corynebacterium terpenotabidum Y 11: Tyrosine metabolism
Organism: Corynebacterium terpenotabidum Y 11
3 reactions and 1 gene.
The model file names no subsystems; reactions are grouped by the subsystem or pathway that their identifiers have in BiGG, VMH, KEGG or MetaCyc, so a group may be only a fragment of its pathway.

1. 5 carboxymethyl 2 hydroxymuconate delta isomerase, EC 5.3.3.10
   5-Carboxymethyl-2-hydroxymuconate => 5-Carboxy-2-oxohept-3-enedioate  (cytosol)

2. 2-hydroxyhepta-2,4-diene-1,7-dioate isomerase
   2-Hydroxyhepta-2-4-dienedioate <=> 2-Oxohept-3-ene-1,7-dioate  (cytosol)
   Genes: WP_020440443.1

3. 2-oxo-hept-3-ene-1,7-dioate hydratase, EC 4.2.1.-
   H2O + 2-Oxohept-3-ene-1,7-dioate => 2,4-Dihydroxyhept-2-enedioate  (cytosol)